3,4-dihydroxybenzoate biosynthesis in Talaromyces amestolkiae

Class: Aromatic compound metabolism. Proteins placed by automatic annotation (unreviewed entries).

Sub-pathway: 3,4-dihydroxybenzoate from 3-dehydroquinate
Step 1 of 2: 3-dehydroquinate dehydratase (EC 4.2.1.10). Genes: qutE (BHQ10_006718, A0A364L4I1), qutE (BHQ10_010293, A0A364LEY6)
  3-dehydroquinate = 3-dehydroshikimate + H2O [RHEA:21096]
